Lelliottia_amnigena_S3_bc3_testmultiplegenomes (TheMEMOLab/SalmonMicrobialGenomeAtlas_SMGA): Glycine, serine and threonine metabolism
Organism: Lelliottia amnigena
28 reactions and 37 genes.
The model file names no subsystems; reactions are grouped by the subsystem or pathway that their identifiers have in BiGG, VMH, KEGG or MetaCyc, so a group may be only a fragment of its pathway.

1. D serine ammonia lyase (R_rxn00166), EC 4.3.1.18
   D-Serine => Ammonium + Pyruvate  (cytosol)
   Genes: Lelliottia_amnigena_S3_bc3__testmultiplegenomes.RAST.CDS.2558

2. ATP L aspartate 4 phosphotransferase (R_rxn00337), EC 2.7.2.4
   ATP + L-Aspartate <=> ADP + 4-Phospho-L-aspartate  (cytosol)
   Genes: Lelliottia_amnigena_S3_bc3__testmultiplegenomes.RAST.CDS.2388 or Lelliottia_amnigena_S3_bc3__testmultiplegenomes.RAST.CDS.2797 or Lelliottia_amnigena_S3_bc3__testmultiplegenomes.RAST.CDS.3169

3. L Aspartate 4 semialdehyde NADP plus oxidoreductase phosphorylating (R_rxn01643), EC 1.2.1.11
   H+ + NADPH + 4-Phospho-L-aspartate => Phosphate + NADP+ + L-Aspartate 4-semialdehyde  (cytosol)
   Genes: Lelliottia_amnigena_S3_bc3__testmultiplegenomes.RAST.CDS.2173 or Lelliottia_amnigena_S3_bc3__testmultiplegenomes.RAST.CDS.2172

4. L Homoserine NAD plus oxidoreductase (R_rxn01301), EC 1.1.1.3
   NAD+ + L-Homoserine <=> H+ + NADH + L-Aspartate 4-semialdehyde  (cytosol)
   Genes: Lelliottia_amnigena_S3_bc3__testmultiplegenomes.RAST.CDS.2388 or Lelliottia_amnigena_S3_bc3__testmultiplegenomes.RAST.CDS.3169

5. L homoserine NADP plus oxidoreductase (R_rxn01302), EC 1.1.1.3
   NADP+ + L-Homoserine <=> H+ + NADPH + L-Aspartate 4-semialdehyde  (cytosol)
   Genes: Lelliottia_amnigena_S3_bc3__testmultiplegenomes.RAST.CDS.3169 or Lelliottia_amnigena_S3_bc3__testmultiplegenomes.RAST.CDS.2388

6. O phospho L serine phosphohydrolase (R_rxn00420), EC 3.1.3.3
   H2O + O-Phospho-L-serine => Phosphate + L-Serine  (cytosol)
   Genes: Lelliottia_amnigena_S3_bc3__testmultiplegenomes.RAST.CDS.3151

7. L serine ammonia lyase (R_rxn00165), EC 4.2.1.13, 4.3.1.17, 4.3.1.19
   L-Serine => Ammonium + Pyruvate  (cytosol)
   Genes: ((Lelliottia_amnigena_S3_bc3__testmultiplegenomes.RAST.CDS.474 or Lelliottia_amnigena_S3_bc3__testmultiplegenomes.RAST.CDS.1525) and (Lelliottia_amnigena_S3_bc3__testmultiplegenomes.RAST.CDS.1525 or Lelliottia_amnigena_S3_bc3__testmultiplegenomes.RAST.CDS.474)) or (Lelliottia_amnigena_S3_bc3__testmultiplegenomes.RAST.CDS.1863 or Lelliottia_amnigena_S3_bc3__testmultiplegenomes.RAST.CDS.1862) or Lelliottia_amnigena_S3_bc3__testmultiplegenomes.RAST.CDS.2362

8. 5 10 Methylenetetrahydrofolate glycine hydroxymethyltransferase (R_rxn00692), EC 2.1.2.1
   H2O + Glycine + 5,10-Methylenetetrahydrofolate <=> L-Serine + 5,6,7,8-Tetrahydrofolate  (cytosol)
   Genes: Lelliottia_amnigena_S3_bc3__testmultiplegenomes.RAST.CDS.1234

9. L serine hydro lyase adding 1 C indol 3 ylglycerol 3 phosphate L tryptophan and glyceraldehyde 3 phosphate forming (R_rxn01964), EC 4.2.1.20
   L-Serine + C'-(3-Indolyl)-glycerol 3-phosphate => H2O + L-Tryptophan + Glyceraldehyde 3-phosphate  (cytosol)
   Genes: Lelliottia_amnigena_S3_bc3__testmultiplegenomes.RAST.CDS.283 and Lelliottia_amnigena_S3_bc3__testmultiplegenomes.RAST.CDS.284

10. L serine hydro lyase adding homocysteine L cystathionine forming (R_rxn15167), EC 4.2.1.22
   L-Homocysteine + L-Serine <=> H2O + L-Cystathionine  (cytosol)
   Genes: Lelliottia_amnigena_S3_bc3__testmultiplegenomes.RAST.CDS.4440

11. L cystathionine cysteine lyase deaminating 2 oxobutanoate forming (R_rxn00742), EC 4.4.1.1
   H2O + L-Cystathionine => Ammonium + L-Cysteine + 2-Oxobutanoate  (cytosol)
   Genes: Lelliottia_amnigena_S3_bc3__testmultiplegenomes.RAST.CDS.4439

12. S aminomethyldihydrolipoylprotein 6S tetrahydrofolate aminomethyltransferase ammonia forming (R_rxn06600), EC 2.1.2.10
   5,6,7,8-Tetrahydrofolate + S Aminomethyldihydrolipoylprotein => Ammonium + 5,10-Methylenetetrahydrofolate + Dihydrolipolprotein  (cytosol)
   Genes: Lelliottia_amnigena_S3_bc3__testmultiplegenomes.RAST.CDS.1610 and Lelliottia_amnigena_S3_bc3__testmultiplegenomes.RAST.CDS.1609

13. dihydrolipoylprotein NAD plus oxidoreductase (R_rxn06493), EC 1.8.1.4
   NAD+ + Dihydrolipolprotein <=> H+ + NADH + Lipoylprotein  (cytosol)
   Genes: Lelliottia_amnigena_S3_bc3__testmultiplegenomes.RAST.CDS.3278

14. glycine lipoylprotein oxidoreductase decarboxylating and acceptor aminomethylating (R_rxn06377), EC 1.4.4.2
   H+ + Glycine + Lipoylprotein => CO2 + S Aminomethyldihydrolipoylprotein  (cytosol)
   Genes: Lelliottia_amnigena_S3_bc3__testmultiplegenomes.RAST.CDS.1608

15. D Glycerate NAD plus 2 oxidoreductase (R_rxn01011), EC 1.1.1.26, 1.1.1.29, 1.1.1.81
   NAD+ + glyc_R <=> H+ + NADH + Hydroxypyruvate  (cytosol)
   Genes: Lelliottia_amnigena_S3_bc3__testmultiplegenomes.RAST.CDS.4159

16. ATP R glycerate 3 phosphotransferase (R_rxn01102), EC 2.7.1.31
   ATP + glyc_R => H+ + ADP + 3-Phospho-D-glycerate  (cytosol)
   Genes: Lelliottia_amnigena_S3_bc3__testmultiplegenomes.RAST.CDS.1510

17. 3 Phospho D glycerate NAD plus 2 oxidoreductase (R_rxn01101), EC 1.1.1.95
   NAD+ + 3-Phospho-D-glycerate <=> H+ + NADH + 3-Phosphohydroxypyruvate  (cytosol)
   Genes: Lelliottia_amnigena_S3_bc3__testmultiplegenomes.RAST.CDS.1618

18. 3 Phosphoserine 2 oxoglutarate aminotransferase (R_rxn02914), EC 2.6.1.52
   2-Oxoglutarate + O-Phospho-L-serine <=> L-Glutamate + 3-Phosphohydroxypyruvate  (cytosol)
   Genes: Lelliottia_amnigena_S3_bc3__testmultiplegenomes.RAST.CDS.4032

19. ATP L homoserine O phosphotransferase (R_rxn01300), EC 2.7.1.39
   ATP + L-Homoserine => H+ + ADP + O-Phospho-L-homoserine  (cytosol)
   Genes: Lelliottia_amnigena_S3_bc3__testmultiplegenomes.RAST.CDS.3170

20. O phospho L homoserine phosphate lyase adding waterL threonine forming (R_rxn01069), EC 4.2.3.1, 4.2.99.2
   H2O + O-Phospho-L-homoserine => Phosphate + L-Threonine  (cytosol)
   Genes: Lelliottia_amnigena_S3_bc3__testmultiplegenomes.RAST.CDS.3171

21. L threonine acetaldehyde lyase glycine forming (R_rxn00541), EC 4.1.2.5
   L-Threonine <=> Acetaldehyde + Glycine  (cytosol)
   Genes: Lelliottia_amnigena_S3_bc3__testmultiplegenomes.RAST.CDS.3981 or Lelliottia_amnigena_S3_bc3__testmultiplegenomes.RAST.CDS.3982

22. L Allothreonine acetaldehyde lyase (R_rxn04142), EC 4.1.2.48, 4.1.2.49, 4.1.2.5
   L-Allo-threonine <=> Acetaldehyde + Glycine  (cytosol)
   Genes: Lelliottia_amnigena_S3_bc3__testmultiplegenomes.RAST.CDS.3982 or Lelliottia_amnigena_S3_bc3__testmultiplegenomes.RAST.CDS.3981

23. Acetyl CoA glycine C acetyltransferase (R_rxn00274), EC 2.3.1.29
   Acetyl-CoA + Glycine => CoA + L-2-Amino-3-oxobutanoate  (cytosol)
   Genes: Lelliottia_amnigena_S3_bc3__testmultiplegenomes.RAST.CDS.2672

24. L threonine NAD plus oxidoreductase (R_rxn01068), EC 1.1.1.103
   NAD+ + L-Threonine <=> H+ + NADH + L-2-Amino-3-oxobutanoate  (cytosol)
   Genes: Lelliottia_amnigena_S3_bc3__testmultiplegenomes.RAST.CDS.2673

25. succinyl CoA glycine C succinyltransferase decarboxylating (R_rxn00599), EC 2.3.1.37
   H+ + Glycine + Succinyl-CoA => CO2 + 5-Amino-4-oxopentanoate + CoA  (cytosol)
   Genes: unknown gene

26. L threonine ammonia lyase 2 oxobutanoate forming (R_rxn00737), EC 4.3.1.19
   L-Threonine => Ammonium + 2-Oxobutanoate  (cytosol)
   Genes: (Lelliottia_amnigena_S3_bc3__testmultiplegenomes.RAST.CDS.1862 or Lelliottia_amnigena_S3_bc3__testmultiplegenomes.RAST.CDS.1863) or Lelliottia_amnigena_S3_bc3__testmultiplegenomes.RAST.CDS.2362

27. aminoacetone oxygen oxidoreductasedeaminating (R_rxn01833), EC 1.4.3.21, 1.4.3.4
   H2O + O2 + Aminoacetone => Ammonium + Hydrogen peroxide + Methylglyoxal  (cytosol)
   Genes: Lelliottia_amnigena_S3_bc3__testmultiplegenomes.RAST.CDS.4109

28. R08557 (R_rxn10770), EC 1.1.1.1
   NAD+ + Choline <=> H+ + NADH + Betaine aldehyde  (cytosol)
   Genes: Lelliottia_amnigena_S3_bc3__testmultiplegenomes.RAST.CDS.377 or Lelliottia_amnigena_S3_bc3__testmultiplegenomes.RAST.CDS.4395 or Lelliottia_amnigena_S3_bc3__testmultiplegenomes.RAST.CDS.1956 or Lelliottia_amnigena_S3_bc3__testmultiplegenomes.RAST.CDS.4396 or Lelliottia_amnigena_S3_bc3__testmultiplegenomes.RAST.CDS.2699

Genes: Lelliottia_amnigena_S3_bc3__testmultiplegenomes.RAST.CDS.474, Lelliottia_amnigena_S3_bc3__testmultiplegenomes.RAST.CDS.1525, Lelliottia_amnigena_S3_bc3__testmultiplegenomes.RAST.CDS.1863, Lelliottia_amnigena_S3_bc3__testmultiplegenomes.RAST.CDS.1862, Lelliottia_amnigena_S3_bc3__testmultiplegenomes.RAST.CDS.2362, Lelliottia_amnigena_S3_bc3__testmultiplegenomes.RAST.CDS.2558, Lelliottia_amnigena_S3_bc3__testmultiplegenomes.RAST.CDS.2672, Lelliottia_amnigena_S3_bc3__testmultiplegenomes.RAST.CDS.2388, Lelliottia_amnigena_S3_bc3__testmultiplegenomes.RAST.CDS.2797, Lelliottia_amnigena_S3_bc3__testmultiplegenomes.RAST.CDS.3169, Lelliottia_amnigena_S3_bc3__testmultiplegenomes.RAST.CDS.3151, Lelliottia_amnigena_S3_bc3__testmultiplegenomes.RAST.CDS.3981, Lelliottia_amnigena_S3_bc3__testmultiplegenomes.RAST.CDS.3982, Lelliottia_amnigena_S3_bc3__testmultiplegenomes.RAST.CDS.1234, Lelliottia_amnigena_S3_bc3__testmultiplegenomes.RAST.CDS.4439, Lelliottia_amnigena_S3_bc3__testmultiplegenomes.RAST.CDS.4159, Lelliottia_amnigena_S3_bc3__testmultiplegenomes.RAST.CDS.2673, Lelliottia_amnigena_S3_bc3__testmultiplegenomes.RAST.CDS.3171, Lelliottia_amnigena_S3_bc3__testmultiplegenomes.RAST.CDS.1618, Lelliottia_amnigena_S3_bc3__testmultiplegenomes.RAST.CDS.1510, Lelliottia_amnigena_S3_bc3__testmultiplegenomes.RAST.CDS.3170, Lelliottia_amnigena_S3_bc3__testmultiplegenomes.RAST.CDS.2173, Lelliottia_amnigena_S3_bc3__testmultiplegenomes.RAST.CDS.2172, Lelliottia_amnigena_S3_bc3__testmultiplegenomes.RAST.CDS.4109, Lelliottia_amnigena_S3_bc3__testmultiplegenomes.RAST.CDS.283, Lelliottia_amnigena_S3_bc3__testmultiplegenomes.RAST.CDS.284, Lelliottia_amnigena_S3_bc3__testmultiplegenomes.RAST.CDS.4032, Lelliottia_amnigena_S3_bc3__testmultiplegenomes.RAST.CDS.1608, Lelliottia_amnigena_S3_bc3__testmultiplegenomes.RAST.CDS.3278, Lelliottia_amnigena_S3_bc3__testmultiplegenomes.RAST.CDS.1610, Lelliottia_amnigena_S3_bc3__testmultiplegenomes.RAST.CDS.1609, Lelliottia_amnigena_S3_bc3__testmultiplegenomes.RAST.CDS.377, Lelliottia_amnigena_S3_bc3__testmultiplegenomes.RAST.CDS.4395, Lelliottia_amnigena_S3_bc3__testmultiplegenomes.RAST.CDS.1956, Lelliottia_amnigena_S3_bc3__testmultiplegenomes.RAST.CDS.4396, Lelliottia_amnigena_S3_bc3__testmultiplegenomes.RAST.CDS.2699, Lelliottia_amnigena_S3_bc3__testmultiplegenomes.RAST.CDS.4440